Cell wall organisation > sporopollenin
Chenopodium quinoa, MapMan bin assignment (PLAZA 5.0)

Identifier: 21.8
Parent bin: Cell wall organisation
Child terms with annotated genes: Cell wall organisation > sporopollenin > biosynthesis (21); Cell wall organisation > sporopollenin > export (2); Cell wall organisation > sporopollenin > exine wall formation (6)

Cell wall organisation > sporopollenin > biosynthesis (21):
AUR62010109 AUR62010220 AUR62028918 AUR62035635 LOC110682224 LOC110682233 LOC110691216 LOC110701529 LOC110706346 LOC110707075 LOC110711057 LOC110711748 LOC110712857 LOC110713969 LOC110714012 LOC110714887 LOC110719262 LOC110719363 LOC110721492 LOC110736034 LOC110739866

Cell wall organisation > sporopollenin > export (2):
- LOC110706741 (ABC transporter G family member 26-like)
- AUR62035671

Cell wall organisation > sporopollenin > exine wall formation (6):
AUR62006372, AUR62028835, AUR62043103, AUR62043525, AUR62044509, LOC110711985
